A KEGG organism pathway
Organism: Methylomonas denitrificans (Prokaryotes > Bacteria > other Gammaproteobacteria > Methylomonas)
Derived from the reference map by orthology, which does not show that the pathway is active here.

Reactions:
Succinate + Quinone => Fumarate + Hydroquinone. Quinone + Succinate <=> Hydroquinone + Fumarate (R02164, EC 1.3.5.1). Catalysed by succinate dehydrogenase flavoprotein subunit: JT25_017585; succinate dehydrogenase iron-sulfur subunit: JT25_017590; succinate dehydrogenase cytochrome b subunit: JT25_017575; succinate dehydrogenase membrane anchor subunit: JT25_017580.
Ubiquinone + NADH + H+ => Ubiquinol + NAD+. Ubiquinone + NADH + H+ + 4 H+ <=> Ubiquinol + NAD+ + 4 H+ (R11945, EC 7.1.1.2). Catalysed by NADH-quinone oxidoreductase subunit L: JT25_016370; NADH-quinone oxidoreductase subunit M: JT25_011810, JT25_011830, JT25_011835.

Other genes on the map:
JT25_009435: NADH dehydrogenase [K03885; EC 1.6.5.9]
JT25_007295: ubiquinol-cytochrome c reductase iron-sulfur subunit [K00411; EC 7.1.1.8]
JT25_007300: cytochrome
JT25_007760: protoheme IX farnesyltransferase [K02257; EC 2.5.1.141]
JT25_000360: MFS transporter [K02276; EC 7.1.1.9]
JT25_000370: cytochrome oxidase subunit I [K02274; EC 7.1.1.9]
JT25_004875: cytochrome

This pathway is Oxidative phosphorylation - Methylomonas denitrificans.
KEGG pathway mdn00190
Class: Metabolism > Energy metabolism

Modules complete in this genome:
Succinate dehydrogenase, prokaryotes (M00149)
Cytochrome c oxidase, prokaryotes (M00155)
F-type ATPase, prokaryotes and chloroplasts (M00157)
